Pantothenate and CoA biosynthesis - Caenorhabditis elegans (nematode)
KEGG pathway cel00770
Organism: Caenorhabditis elegans (nematode) (Eukaryotes > Animals > other Ecdysozoa > Nematodes)
The steps and any description are KEGG's general ones. This genome's genes are matched to them by orthology.
Class: Metabolism > Metabolism of cofactors and vitamins

[Coenzyme A biosynthesis, pantothenate => CoA (module M00120, complete in this genome)]
Step 1: Pantothenate => D-4'-Phosphopantothenate. ATP + Pantothenate <=> ADP + D-4'-Phosphopantothenate (R03018, EC 2.7.1.33). Catalysed by type II pantothenate kinase: pnk-1 (CELE_C10G11.5).
Step 2: D-4'-Phosphopantothenate => (R)-4'-Phosphopantothenoyl-L-cysteine. ATP + D-4'-Phosphopantothenate + L-Cysteine <=> AMP + Diphosphate + (R)-4'-Phosphopantothenoyl-L-cysteine (R04230, EC 6.3.2.51). Catalysed by phosphopantothenate---cysteine ligase (ATP): Y71H2AM.6 (CELE_Y71H2AM.6).
Step 3: (R)-4'-Phosphopantothenoyl-L-cysteine => Pantetheine 4'-phosphate. (R)-4'-Phosphopantothenoyl-L-cysteine <=> Pantetheine 4'-phosphate + CO2 (R03269, EC 4.1.1.36). Catalysed by phosphopantothenoylcysteine decarboxylase: F25H9.6 (CELE_F25H9.6).
Step 4: Pantetheine 4'-phosphate <=> Dephospho-CoA. ATP + Pantetheine 4'-phosphate <=> Diphosphate + Dephospho-CoA (R03035, EC 2.7.7.3). Catalysed by phosphopantetheine adenylyltransferase / dephospho-CoA kinase: Y65B4A.8 (CELE_Y65B4A.8).
Step 5: Dephospho-CoA => CoA. ATP + Dephospho-CoA <=> ADP + CoA (R00130, EC 2.7.1.24). Catalysed by dephospho-CoA kinase: T05G5.5 (CELE_T05G5.5); phosphopantetheine adenylyltransferase / dephospho-CoA kinase: Y65B4A.8.

[Pyrimidine degradation, uracil => beta-alanine, thymine => 3-aminoisobutanoate (module M00046, complete in this genome)]
Step 1: Uracil <=> 5,6-Dihydrouracil. 5,6-Dihydrouracil + NADP+ <=> Uracil + NADPH + H+ (R00978, EC 1.3.1.2). Catalysed by dihydropyrimidine dehydrogenase (NADP+): dpyd-1 (CELE_C25F6.3).
Step 2: 5,6-Dihydrouracil => 3-Ureidopropionate. 5,6-Dihydrouracil + H2O <=> 3-Ureidopropionate (R02269, EC 3.5.2.2). Catalysed by dihydropyrimidinase: dhp-2 (CELE_C47E12.8), dhp-1 (CELE_R06C7.3).
Step 3: 3-Ureidopropionate => beta-Alanine. 3-Ureidopropionate + H2O <=> beta-Alanine + CO2 + Ammonia (R00905, EC 3.5.1.6). Catalysed by beta-ureidopropionase: upb-1 (CELE_F13H8.7).
Step 4: New starting compound: Thymine => (R)-5,6-Dihydrothymine. (R)-5,6-Dihydrothymine + NADP+ <=> Thymine + NADPH + H+ (R01415, EC 1.3.1.2). Catalysed by dihydropyrimidine dehydrogenase (NADP+): dpyd-1.
Step 5: (R)-5,6-Dihydrothymine => (R)-3-Ureidoisobutyrate. (R)-5,6-Dihydrothymine + H2O <=> (R)-3-Ureidoisobutyrate (R03055, EC 3.5.2.2). Catalysed by dihydropyrimidinase: dhp-2, dhp-1.
Step 6: (R)-3-Ureidoisobutyrate => (R)-3-Amino-2-methylpropanoate. (R)-3-Ureidoisobutyrate + H2O <=> (R)-3-Amino-2-methylpropanoate + CO2 + Ammonia (R04666, EC 3.5.1.6). Catalysed by beta-ureidopropionase: upb-1.

[Further reactions]
  L-Valine <=> 3-Methyl-2-oxobutanoic acid. L-Valine + 2-Oxoglutarate <=> 3-Methyl-2-oxobutanoic acid + L-Glutamate (R01214, EC 2.6.1.42). Catalysed by branched-chain amino acid aminotransferase: bcat-1 (CELE_K02A4.1), Y44A6D.5 (CELE_Y44A6D.5).
  3-Aminopropanal => beta-Alanine. 3-Aminopropanal + NAD+ + H2O <=> beta-Alanine + NADH + H+ (R00904, EC 1.2.1.3). Catalysed by aldehyde dehydrogenase (NAD+): alh-1 (CELE_F54D8.3), alh-2 (CELE_K04F1.15), alh-4 (CELE_T05H4.13), alh-5 (CELE_T08B1.3).
  CoA + Apo-[acyl-carrier protein] => Acyl-carrier protein + Adenosine 3',5'-bisphosphate. CoA + Apo-[acyl-carrier protein] <=> Adenosine 3',5'-bisphosphate + Acyl-carrier protein (R01625, EC 2.7.8.-). Catalysed by 4'-phosphopantetheinyl transferase: T04G9.4 (CELE_T04G9.4), T28H10.1 (CELE_T28H10.1).
  Pantetheine => Pantetheine 4'-phosphate. ATP + Pantetheine <=> ADP + Pantetheine 4'-phosphate (R02971, EC 2.7.1.33). Catalysed by type II pantothenate kinase: pnk-1.
  N-((R)-Pantothenoyl)-L-cysteine => (R)-4'-Phosphopantothenoyl-L-cysteine. ATP + N-((R)-Pantothenoyl)-L-cysteine <=> ADP + (R)-4'-Phosphopantothenoyl-L-cysteine (R04391, EC 2.7.1.33). Catalysed by type II pantothenate kinase: pnk-1.

[Modules complete in this genome]
  Pyrimidine degradation, uracil => beta-alanine, thymine => 3-aminoisobutanoate (M00046)
  Coenzyme A biosynthesis, pantothenate => CoA (M00120)
